# Nucleotide excision repair - Gimesia panareensis
KEGG pathway gpn03420
Organism: Gimesia panareensis (Prokaryotes > Bacteria > Planctomycetota > Gimesia)
Genes are placed on KEGG's reference pathway by orthology. The organism may not use every step.
Class: Genetic Information Processing > Replication and repair

[Genes]
- ligA (Pan110_30480): DNA ligase [K01972; EC 6.5.1.2]
- polA (Pan110_38560): DNA polymerase I [K02335; EC 2.7.7.7]
- pcrA_1 (Pan110_00880): ATP-dependent DNA helicase PcrA [K03657; EC 5.6.2.4]
- pcrA_2 (Pan110_24570): ATP-dependent DNA helicase PcrA [K03657; EC 5.6.2.4]
- uvrD1 (Pan110_60530): ATP-dependent DNA helicase UvrD1 [K03657; EC 5.6.2.4]
- uvrA_1 (Pan110_23770): excinuclease ABC subunit A [K03701]
- uvrA_2 (Pan110_29400): excinuclease ABC subunit A [K03701]
- uvrA_3 (Pan110_44690): excinuclease ABC subunit A [K03701]
- uvrB (Pan110_23760): excinuclease ABC subunit B [K03702]
- uvrC (Pan110_07850): excinuclease ABC subunit C [K03703]
- mfd (Pan110_48500): Transcription-repair-coupling factor [K03723; EC 5.6.2.4]
